MapMan bin: Lipid metabolism > sphingolipid biosynthesis > sphingosine transfer protein
Species: Gossypium hirsutum
Database: MapMan bin assignment (PLAZA 5.0)
Identifier: 5.4.7
Parent bin: Lipid metabolism > sphingolipid biosynthesis

Genes assigned to this bin (7):
- Gohir.A03G100600
- Gohir.A12G045533
- Gohir.A12G167700
- Gohir.D02G115500
- Gohir.D08G133133
- Gohir.D12G044600
- Gohir.D12G171400
